Pathway: Chlorocyclohexane and chlorobenzene degradation - Streptomyces tuirus
KEGG pathway stui00361
Organism: Streptomyces tuirus (Prokaryotes > Bacteria > Actinomycetota > Streptomyces)
The steps and any description are KEGG's general ones. This genome's genes are matched to them by orthology.
Class: Metabolism > Xenobiotics biodegradation and metabolism

Reactions:
  2-Chloromaleylacetate => 2-Maleylacetate. 2-Chloromaleylacetate + NADH <=> 2-Maleylacetate + NAD+ + Cl- (R05355, EC 1.3.1.32). Catalysed by maleylacetate reductase: GCM10017668_59560.
  Benzene-1,2,4-triol => 2-Maleylacetate. Benzene-1,2,4-triol + Oxygen <=> 2-Maleylacetate (R03891, EC 1.13.11.37). Catalysed by hydroxyquinol 1,2-dioxygenase: GCM10017668_59550.
  2,5-Dichloro-4-oxohex-2-enedioate => 2-Chloro-3-oxoadipate. 2,5-Dichloro-4-oxohex-2-enedioate + 2 NADH + 2 H+ <=> 2-Chloro-3-oxoadipate + Hydrochloric acid + 2 NAD+ (R06848, EC 1.3.1.32). Catalysed by maleylacetate reductase: GCM10017668_59560.
  2,4-Dichlorophenol => 3,5-Dichlorocatechol. 2,4-Dichlorophenol + Oxygen + NADPH + H+ <=> 3,5-Dichlorocatechol + NADP+ + H2O (R03997, EC 1.14.13.20). Catalysed by 2,4-dichlorophenol 6-monooxygenase: GCM10017668_59540.
  4-Chlorophenol => 4-Chlorocatechol. 4-Chlorophenol + Oxygen + NADPH + H+ <=> 4-Chlorocatechol + NADP+ + H2O (R05441, EC 1.14.13.20). Catalysed by 2,4-dichlorophenol 6-monooxygenase: GCM10017668_59540.
  2,3,5-Trichloromaleylacetate => 2,4-Dichloro-3-oxoadipate. 2,3,5-Trichloromaleylacetate + 2 NADH + 2 H+ <=> 2,4-Dichloro-3-oxoadipate + 2 NAD+ + Hydrochloric acid (R09137, EC 1.3.1.32). Catalysed by maleylacetate reductase: GCM10017668_59560.
  2,3,5-Trichloromaleylacetate => 2,4-Dichloro-3-oxoadipate. 2,3,5-Trichloromaleylacetate + 2 NADPH + 2 H+ <=> 2,4-Dichloro-3-oxoadipate + 2 NADP+ + Hydrochloric acid (R09138, EC 1.3.1.32). Catalysed by maleylacetate reductase: GCM10017668_59560.
